# Protein translocation > mitochondrion > inner mitochondrion membrane presequence-dependent insertion system

Organism: Erigeron canadensis
Source: MapMan bin assignment (PLAZA 5.0)

Protein translocation > mitochondrion > inner mitochondrion membrane presequence-dependent insertion system > membrane insertase (Oxa1) (2):
ECA246G3661, ECA248G0759

Identifier: 23.2.5
Parent bin: Protein translocation > mitochondrion
Child terms with annotated genes: Protein translocation > mitochondrion > inner mitochondrion membrane presequence-dependent insertion system > membrane insertase (Oxa1) (2)
